One subsystem of EMBL GEMs Dechloromonas denitrificans ATCC BAA 841, a genome-scale metabolic model of Dechloromonas denitrificans ATCC BAA 841: 11 reactions and 20 genes.
The model file names no subsystems; reactions are grouped by the subsystem or pathway that their identifiers have in BiGG, VMH, KEGG or MetaCyc, so a group may be only a fragment of its pathway.

reaction | equation | compartment | EC | gene rule | PMID
Alanyl aminopeptidase (cys-gly) | Cys-Gly + H2O -> L-Cysteine + Glycine | cytosol | 3.4.13.18 | WP_066879206.1 or WP_066879611.1 or WP_066880780.1 or WP_066881603.1 | -
Cysteine desulfurase | L-Cysteine -> L-Alanine + Sulfur | cytosol | - | WP_066879611.1 | -
Sulfate adenyltransferase | ATP + GTP + H2O + Sulfate -> Adenosine 5'-phosphosulfate + GDP + Phosphate + Diphosphate | cytosol | 2.7.7.4 | WP_066879534.1 or (WP_066886206.1 and WP_066886209.1) | -
Adenylyl-sulfate kinase | Adenosine 5'-phosphosulfate + ATP -> ADP + H+ + 3'-Phosphoadenylyl sulfate | cytosol | 2.7.1.25 | WP_066883444.1 or WP_066884278.1 or (WP_066886206.1 and WP_066886209.1) | -
Phosphoadenylyl-sulfate reductase (thioredoxin) | 3'-Phosphoadenylyl sulfate + Reduced thioredoxin -> 2 H+ + Adenosine 3',5'-bisphosphate + Sulfite + Oxidized thioredoxin | cytosol | 1.8.4.8 | WP_066880616.1 or WP_066882739.1 | -
3',5'-bisphosphate nucleotidase | H2O + Adenosine 3',5'-bisphosphate -> AMP + Phosphate | cytosol | 3.1.3.7 | - | -
Phosphoadenylyl-sulfate reductase (glutaredoxin) | Glutaredoxin (reduced) + 3'-Phosphoadenylyl sulfate -> Glutaredoxin (oxidized) + 2 H+ + Adenosine 3',5'-bisphosphate + Sulfite | cytosol | 1.8.4.8 | WP_066881170.1 or WP_066881588.1 | -
Serine O-acetyltransferase | Acetyl-CoA + L-Serine <-> O-Acetyl-L-serine + CoA | cytosol | 2.3.1.30 | WP_066879620.1 or WP_066880250.1 or WP_083518423.1 | -
Cysteine synthase | O-Acetyl-L-serine + Hydrogen sulfide -> Acetate + L-Cysteine + H+ | cytosol | 2.5.1.65 | WP_066881454.1 or WP_066883506.1 or WP_066885762.1 | -
O-acetyl-L-serine sulfhydrylase | O-Acetyl-L-serine + Thiosulfate -> Acetate + S-Sulfo-L-cysteine | cytosol | 2.5.1.47 | WP_066884126.1 | -
S-sulfo-L-cysteine sulfite lyase | 2 Reduced glutathione + S-Sulfo-L-cysteine -> L-Cysteine + Oxidized glutathione + H+ + Sulfite | cytosol | - | - | -

Subsystem: Cysteine Metabolism